2742601.4 (emmamglass/ProbioticsAndWomensHealth): Inositol phosphate metabolism
Organism: Limosilactobacillus portuensis
3 reactions and 2 genes.
The model file names no subsystems; reactions are grouped by the subsystem or pathway that their identifiers have in BiGG, VMH, KEGG or MetaCyc, so a group may be only a fragment of its pathway.
The model names genes by KEGG entries, such as liv:LIV_1702. These are probably homologs, not this organism's own genes.

1. scyllo-inositol:NADP+ oxidoreductase, EC 1.1.1.-, 1.1.1.371
   scyllo-Inositol + NADP <=> 2-Inosose + NADPH + H+  (cytosol)
   Genes: liv:LIV_1702

2. 1D-myo-Inositol 1-phosphate phosphohydrolase, EC 3.1.3.25
   Inositol 1-phosphate + H2O => L-Inositol + Phosphate  (cytosol)
   Genes: lmu:LBLM1_07775

3. 1D-myo-Inositol 4-phosphate phosphohydrolase, EC 3.1.3.25
   Inositol 4-phosphate + H2O => Phosphate + L-Inositol  (cytosol)
   Genes: lmu:LBLM1_07775

Genes: liv:LIV_1702, lmu:LBLM1_07775